Organism: Rattus norvegicus (translated from human by orthology)

Regulation collected from pathway and interaction resources:
1. Binding partners, no direction known: Cul2 [HINT, IntAct; PMID 21145461, 33961781]

Target: Klhdc3
Identifier: A0A8I5ZJH5